Peptidoglycan recycling in Neptuniibacter caesariensis

Class: Cell wall biogenesis. Proteins placed by automatic annotation (unreviewed entries).

Member: anhydro-N-acetylmuramic acid kinase (EC 2.7.1.170). Genes: anmK (MED92_17435, A0A7U8GR48)
  1,6-anhydro-N-acetyl-beta-muramate + ATP + H2O = N-acetyl-D-muramate 6-phosphate + ADP + H(+) [RHEA:24952]
Member: UDP-N-acetylmuramate L-alanyl-gamma-D-glutamyl-meso-2,6-diaminoheptanedioate ligase (EC 6.3.2.45). Genes: mpl (MED92_01189, A0A7U8C6V4)
  UDP-N-acetyl-alpha-D-muramate + L-alanyl-gamma-D-glutamyl-meso-2,6-diaminopimelate + ATP = UDP-N-acetyl-alpha-D-muramoyl-L-alanyl-gamma-D-glutamyl-meso-2,6-diaminopimelate + ADP + phosphate + H(+) [RHEA:29563]
